A KEGG organism pathway
Organism: Aequorivita ciconiae (Prokaryotes > Bacteria > Bacteroidota > Aequorivita)
Derived from the reference map by orthology, which does not show that the pathway is active here.

## Reactions
  1-Acyl-sn-glycerol 3-phosphate => Phosphatidate. Phosphatidate + CoA <=> 1-Acyl-sn-glycerol 3-phosphate + Acyl-CoA (R02241, EC 2.3.1.51). Catalysed by 1-acyl-sn-glycerol-3-phosphate acyltransferase: EI546_10235, EI546_12175.
  1,2-Diacyl-sn-glycerol => Phosphatidate. ATP + 1,2-Diacyl-sn-glycerol <=> ADP + Phosphatidate (R02240, EC 2.7.1.107). Catalysed by diacylglycerol kinase (ATP): EI546_00805, EI546_15465.
  D-Glyceraldehyde <=> D-Glycerate. D-Glyceraldehyde + NAD+ + H2O <=> D-Glycerate + NADH + H+ (R01752, EC 1.2.1.3). Catalysed by aldehyde dehydrogenase (NAD+): EI546_13930.
  Glycerol <=> D-Glyceraldehyde. Glycerol + NADP+ <=> D-Glyceraldehyde + NADPH + H+ (R01041, EC 1.1.1.2). Catalysed by alcohol dehydrogenase (NADP+): EI546_02120; alcohol dehydrogenase (NADP+): EI546_00600.

This pathway is Glycerolipid metabolism - Aequorivita ciconiae.
KEGG pathway aev00561
Class: Metabolism > Lipid metabolism
